Pathway: Styrene degradation - Rathayibacter sp. VKM Ac-2759
KEGG pathway rath00643
Organism: Rathayibacter sp. VKM Ac-2759 (Prokaryotes > Bacteria > Actinomycetota > Rathayibacter)
The steps and any description are KEGG's general ones. This genome's genes are matched to them by orthology.
Only part of this genome's gene assignments is listed here.
Class: Metabolism > Xenobiotics biodegradation and metabolism

## Reactions
  Acrylamide => Acrylic acid. Acrylic acid + Ammonia <=> Acrylamide + H2O (R05551, EC 3.5.1.4). Catalysed by amidase: GSU68_03430, GSU68_10225.
  2-Phenylacetamide => Phenylacetic acid. 2-Phenylacetamide + H2O <=> Phenylacetic acid + Ammonia (R02540, EC 3.5.1.4). Catalysed by amidase: GSU68_03430, GSU68_10225.
